Organism: Setaria viridis
Source: PlantRegMap
Method: promoter motif matches that lie in conserved elements or pass the FunTFBS conservation filter

Targets with a functional binding site (FunTFBS) (283):
Sevir.5G167600, Sevir.4G167300, Sevir.8G214600, Sevir.4G024900, Sevir.8G134000, Sevir.3G098100, Sevir.1G157400, Sevir.7G032500, Sevir.6G172900, Sevir.6G133800, Sevir.3G270000, Sevir.9G483100, Sevir.9G497400, Sevir.9G243200, Sevir.3G326100, Sevir.4G028000, Sevir.5G396100, Sevir.1G230000, Sevir.9G092800, Sevir.7G313500, Sevir.7G160100, Sevir.4G079600, Sevir.4G226000, Sevir.2G381800, Sevir.1G078000,
Sevir.9G094500, Sevir.3G227600, Sevir.6G104300, Sevir.7G197000, Sevir.8G252200, Sevir.1G378100, Sevir.9G050500, Sevir.9G404400, Sevir.3G045900, Sevir.5G132300, Sevir.7G019900, Sevir.2G000300, Sevir.4G047000, Sevir.9G156700, Sevir.5G204900, Sevir.3G300200, Sevir.2G368900, Sevir.5G001100, Sevir.7G154600, Sevir.9G578100, Sevir.8G114300, Sevir.2G447600, Sevir.5G311500, Sevir.7G014900, Sevir.6G073100,
Sevir.3G089000, Sevir.4G272100, Sevir.9G005100, Sevir.1G212800, Sevir.4G031400, Sevir.9G276600, Sevir.1G058200, Sevir.9G060600, Sevir.8G106900, Sevir.2G109500, Sevir.3G074700, Sevir.5G063700, Sevir.7G310100, Sevir.2G301700, Sevir.5G381300, Sevir.1G111800, Sevir.1G185800, Sevir.7G096800, Sevir.8G167500, Sevir.9G365900, Sevir.3G373500, Sevir.1G353500, Sevir.2G420400, Sevir.5G362700, Sevir.5G461300,
Sevir.5G282200, Sevir.3G418400, Sevir.6G045900, Sevir.9G563300, Sevir.5G419000, Sevir.9G402300, Sevir.9G327600, Sevir.5G288300, Sevir.8G123100, Sevir.9G260100, Sevir.5G174300, Sevir.9G496500, Sevir.9G406000, Sevir.5G283300, Sevir.1G162700, Sevir.5G383000, Sevir.5G424700, Sevir.9G564600, Sevir.7G321900, Sevir.2G335700, Sevir.4G225700, Sevir.5G458000, Sevir.6G243000, Sevir.9G121700, Sevir.9G074700,
Sevir.9G116700, Sevir.9G284800, Sevir.5G145900, Sevir.5G024100, Sevir.1G378000, Sevir.6G254700, Sevir.3G091400, Sevir.2G300000, Sevir.1G309800, Sevir.3G049000, Sevir.5G249800, Sevir.8G007300, Sevir.2G368100, Sevir.9G402900, Sevir.3G353600, Sevir.9G215100, Sevir.3G361200, Sevir.8G119700, Sevir.5G396000, Sevir.4G046000, Sevir.7G314800, Sevir.5G030700, Sevir.1G062600, Sevir.1G343300, Sevir.7G275600,
Sevir.4G250100, Sevir.9G521800, Sevir.2G290100, Sevir.4G262000, Sevir.1G014000, Sevir.6G112800, Sevir.3G328300, Sevir.8G123600, Sevir.2G120700, Sevir.4G162300, Sevir.9G513900, Sevir.1G211000, Sevir.9G243600, Sevir.9G004500, Sevir.2G338400, Sevir.7G069900, Sevir.4G173000, Sevir.8G233000, Sevir.3G427300, Sevir.9G175900, Sevir.7G065300, Sevir.3G220500, Sevir.9G391900, Sevir.3G085800, Sevir.2G130000,
Sevir.1G210900, Sevir.9G274600, Sevir.3G074100, Sevir.4G136600, Sevir.8G196500, Sevir.7G270400, Sevir.9G294000, Sevir.8G154900, Sevir.2G141600, Sevir.9G469400, Sevir.5G294600, Sevir.5G426200, Sevir.5G003900, Sevir.5G088800, Sevir.6G011000, Sevir.5G170700, Sevir.7G064300, Sevir.7G090900, Sevir.2G237200, Sevir.4G001200, Sevir.9G307300, Sevir.1G036700, Sevir.6G055700, Sevir.2G398900, Sevir.3G034500,
Sevir.5G016800, Sevir.1G019300, Sevir.1G129700, Sevir.6G123200, Sevir.1G072600, Sevir.5G032200, Sevir.8G150400, Sevir.1G359600, Sevir.7G101700, Sevir.7G231000, Sevir.7G184300, Sevir.2G403700, Sevir.9G326000, Sevir.3G413500, Sevir.7G226300, Sevir.3G402100, Sevir.5G389600, Sevir.8G015300, Sevir.7G116500, Sevir.9G067900, Sevir.1G135700, Sevir.3G350300, Sevir.5G257300, Sevir.9G543700, Sevir.4G050600,
Sevir.2G195200, Sevir.9G200900, Sevir.5G231400, Sevir.7G274600, Sevir.9G202700, Sevir.9G423000, Sevir.5G083000, Sevir.5G332200, Sevir.7G244500, Sevir.2G454900, Sevir.1G338600, Sevir.8G011700, Sevir.4G045000, Sevir.1G000600, Sevir.5G360700, Sevir.5G316100, Sevir.9G013800, Sevir.5G003800, Sevir.5G240900, Sevir.9G005200, Sevir.9G415800, Sevir.7G061500, Sevir.5G124600, Sevir.8G051500, Sevir.3G367900,
Sevir.6G029500, Sevir.2G088800, Sevir.9G397600, Sevir.9G313700, Sevir.5G194500, Sevir.3G216700, Sevir.4G170700, Sevir.8G007200, Sevir.5G002700, Sevir.9G491200, Sevir.3G075500, Sevir.5G297900, Sevir.1G138200, Sevir.3G022200, Sevir.6G201700, Sevir.6G146600, Sevir.6G207200, Sevir.2G177800, Sevir.5G022600, Sevir.7G052300, Sevir.4G187900, Sevir.1G021100, Sevir.7G041800, Sevir.8G207500, Sevir.7G259700,
Sevir.9G204700, Sevir.1G048200, Sevir.9G114400, Sevir.5G381700, Sevir.6G158900, Sevir.8G027300, Sevir.6G014900, Sevir.9G193700, Sevir.1G058300, Sevir.9G087300, Sevir.1G347000, Sevir.6G013400, Sevir.8G155600, Sevir.2G034600, Sevir.4G166200, Sevir.6G253900, Sevir.2G064500, Sevir.9G171700, Sevir.9G423100, Sevir.5G242200, Sevir.9G561200, Sevir.1G098400, Sevir.6G044900, Sevir.9G346200, Sevir.9G023400,
Sevir.9G388700, Sevir.2G026500, Sevir.7G277600, Sevir.6G048300, Sevir.2G452700, Sevir.9G432200, Sevir.9G539100, Sevir.5G443600

Targets with a motif in a conserved element (471):
Sevir.1G001900, Sevir.1G004100, Sevir.1G010100, Sevir.1G014400, Sevir.1G021500, Sevir.1G022200, Sevir.1G037400, Sevir.1G044100, Sevir.1G055400, Sevir.1G063100, Sevir.1G068200, Sevir.1G068700, Sevir.1G072700, Sevir.1G073600, Sevir.1G079700, Sevir.1G079800, Sevir.1G090200, Sevir.1G093400, Sevir.1G093500, Sevir.1G096700, Sevir.1G113500, Sevir.1G126400, Sevir.1G127800, Sevir.1G128800, Sevir.1G136300,
Sevir.1G136400, Sevir.1G145800, Sevir.1G146200, Sevir.1G157200, Sevir.1G162600, Sevir.1G164200, Sevir.1G167600, Sevir.1G169900, Sevir.1G170100, Sevir.1G197300, Sevir.1G201400, Sevir.1G210200, Sevir.1G219000, Sevir.1G231700, Sevir.1G236000, Sevir.1G240700, Sevir.1G243300, Sevir.1G274500, Sevir.1G282700, Sevir.1G284800, Sevir.1G285900, Sevir.1G286600, Sevir.1G288100, Sevir.1G288400, Sevir.1G288900,
Sevir.1G293500, Sevir.1G304200, Sevir.1G307800, Sevir.1G320900, Sevir.1G326900, Sevir.1G361800, Sevir.1G362900, Sevir.1G368300, Sevir.1G379500, Sevir.1G384700, Sevir.2G008600, Sevir.2G015600, Sevir.2G027400, Sevir.2G030600, Sevir.2G037700, Sevir.2G040900, Sevir.2G056500, Sevir.2G074300, Sevir.2G079700, Sevir.2G102100, Sevir.2G106800, Sevir.2G112800, Sevir.2G121600, Sevir.2G131300, Sevir.2G131600,
Sevir.2G141400, Sevir.2G173200, Sevir.2G174500, Sevir.2G174600, Sevir.2G185100, Sevir.2G195600, Sevir.2G226300, Sevir.2G228400, Sevir.2G228500, Sevir.2G246300, Sevir.2G248000, Sevir.2G252600, Sevir.2G265800, Sevir.2G266200, Sevir.2G278100, Sevir.2G279300, Sevir.2G284300, Sevir.2G312300, Sevir.2G317700, Sevir.2G334100, Sevir.2G345000, Sevir.2G345900, Sevir.2G348300, Sevir.2G354000, Sevir.2G356300,
Sevir.2G378900, Sevir.2G384000, Sevir.2G385700, Sevir.2G387800, Sevir.2G387900, Sevir.2G392700, Sevir.2G394600, Sevir.2G397300, Sevir.2G399700, Sevir.2G406700, Sevir.2G413000, Sevir.3G007200, Sevir.3G007300, Sevir.3G011700, Sevir.3G019700, Sevir.3G048400, Sevir.3G058900, Sevir.3G063000, Sevir.3G063400, Sevir.3G064900, Sevir.3G073600, Sevir.3G077400, Sevir.3G082200, Sevir.3G083000, Sevir.3G087200,
Sevir.3G092700, Sevir.3G095700, Sevir.3G098600, Sevir.3G099200, Sevir.3G108100, Sevir.3G114800, Sevir.3G114900, Sevir.3G120400, Sevir.3G125900, Sevir.3G130500, Sevir.3G148900, Sevir.3G153600, Sevir.3G174400, Sevir.3G195300, Sevir.3G204100, Sevir.3G208100, Sevir.3G219100, Sevir.3G221800, Sevir.3G227400, Sevir.3G240700, Sevir.3G252300, Sevir.3G255000, Sevir.3G271000, Sevir.3G279900, Sevir.3G282400,
Sevir.3G299300, Sevir.3G308900, Sevir.3G317700, Sevir.3G318000, Sevir.3G318700, Sevir.3G321100, Sevir.3G323500, Sevir.3G339600, Sevir.3G346400, Sevir.3G361700, Sevir.3G388000, Sevir.3G388800, Sevir.3G391000, Sevir.3G395800, Sevir.3G398200, Sevir.3G401400, Sevir.3G402300, Sevir.3G403000, Sevir.3G410600, Sevir.3G412300, Sevir.3G413800, Sevir.3G415200, Sevir.4G004800, Sevir.4G009400, Sevir.4G016200,
Sevir.4G018600, Sevir.4G032800, Sevir.4G048500, Sevir.4G057900, Sevir.4G068300, Sevir.4G080300, Sevir.4G100300, Sevir.4G108400, Sevir.4G115500, Sevir.4G123200, Sevir.4G126500, Sevir.4G139800, Sevir.4G144800, Sevir.4G149000, Sevir.4G158100, Sevir.4G166900, Sevir.4G209700, Sevir.4G215000, Sevir.4G217000, Sevir.4G240500, Sevir.4G244900, Sevir.4G249800, Sevir.4G252600, Sevir.4G263400, Sevir.4G270700,
Sevir.4G292300, Sevir.5G004600, Sevir.5G005300, Sevir.5G008000, Sevir.5G013200, Sevir.5G014900, Sevir.5G018100, Sevir.5G018200, Sevir.5G039500, Sevir.5G039600, Sevir.5G042600, Sevir.5G043300, Sevir.5G048800, Sevir.5G052600, Sevir.5G054300, Sevir.5G081400, Sevir.5G083900, Sevir.5G087500, Sevir.5G088300, Sevir.5G113800, Sevir.5G118600, Sevir.5G122200, Sevir.5G131200, Sevir.5G131400, Sevir.5G135300,
Sevir.5G145500, Sevir.5G154300, Sevir.5G159600, Sevir.5G167700, Sevir.5G186300, Sevir.5G188900, Sevir.5G192500, Sevir.5G193800, Sevir.5G194100, Sevir.5G195000, Sevir.5G198300, Sevir.5G199900, Sevir.5G204100, Sevir.5G217500, Sevir.5G224600, Sevir.5G226900, Sevir.5G240000, Sevir.5G240800, Sevir.5G252200, Sevir.5G269900, Sevir.5G270600, Sevir.5G271700, Sevir.5G275400, Sevir.5G279700, Sevir.5G313500,
Sevir.5G314500, Sevir.5G318300, Sevir.5G325800, Sevir.5G327100, Sevir.5G331800, Sevir.5G333600, Sevir.5G335100, Sevir.5G342300, Sevir.5G343700, Sevir.5G346200, Sevir.5G363100, Sevir.5G365600, Sevir.5G367500, Sevir.5G370900, Sevir.5G372200, Sevir.5G375700, Sevir.5G378000, Sevir.5G389400, Sevir.5G394700, Sevir.5G399000, Sevir.5G405500, Sevir.5G409600, Sevir.5G411300, Sevir.5G431400, Sevir.5G433800,
Sevir.5G434500, Sevir.5G434900, Sevir.5G443100, Sevir.5G443800, Sevir.5G447600, Sevir.5G448300, Sevir.5G453200, Sevir.5G458100, Sevir.5G464000, Sevir.5G473400, Sevir.6G008300, Sevir.6G009500, Sevir.6G015300, Sevir.6G028700, Sevir.6G035700, Sevir.6G086200, Sevir.6G089900, Sevir.6G109500, Sevir.6G113300, Sevir.6G116500, Sevir.6G116600, Sevir.6G121800, Sevir.6G139200, Sevir.6G148500, Sevir.6G158700,
Sevir.6G160800, Sevir.6G164500, Sevir.6G167300, Sevir.6G183600, Sevir.6G197300, Sevir.6G198400, Sevir.6G206000, Sevir.6G206700, Sevir.6G213300, Sevir.6G217200, Sevir.6G226300, Sevir.6G230000, Sevir.6G242700, Sevir.7G011300, Sevir.7G035200, Sevir.7G046400, Sevir.7G046900, Sevir.7G049700, Sevir.7G060200, Sevir.7G065700, Sevir.7G072400, Sevir.7G083700, Sevir.7G085300, Sevir.7G086700, Sevir.7G098600,
Sevir.7G110000, Sevir.7G111900, Sevir.7G120600, Sevir.7G127800, Sevir.7G131000, Sevir.7G133400, Sevir.7G146600, Sevir.7G156100, Sevir.7G157300, Sevir.7G166500, Sevir.7G181700, Sevir.7G182900, Sevir.7G191700, Sevir.7G201800, Sevir.7G206400, Sevir.7G214200, Sevir.7G214600, Sevir.7G230200, Sevir.7G236500, Sevir.7G237200, Sevir.7G238100, Sevir.7G248400, Sevir.7G252500, Sevir.7G258000, Sevir.7G283700,
Sevir.7G285900, Sevir.7G294100, Sevir.7G302500, Sevir.7G312100, Sevir.7G319800, Sevir.7G335400, Sevir.7G337800, Sevir.8G007400, Sevir.8G034800, Sevir.8G039800, Sevir.8G039900, Sevir.8G047900, Sevir.8G050500, Sevir.8G062500, Sevir.8G069000, Sevir.8G074800, Sevir.8G074900, Sevir.8G077900, Sevir.8G080800, Sevir.8G085700, Sevir.8G089100, Sevir.8G109700, Sevir.8G112900, Sevir.8G134200, Sevir.8G139400,
Sevir.8G144500, Sevir.8G150700, Sevir.8G152500, Sevir.8G160500, Sevir.8G189700, Sevir.8G206700, Sevir.8G219000, Sevir.8G240400, Sevir.8G243000, Sevir.8G243500, Sevir.8G254000, Sevir.8G257300, Sevir.8G262300, Sevir.8G262800, Sevir.9G001800, Sevir.9G003100, Sevir.9G017700, Sevir.9G025400, Sevir.9G027300, Sevir.9G041500, Sevir.9G045400, Sevir.9G048500, Sevir.9G052800, Sevir.9G055600, Sevir.9G058000,
Sevir.9G058900, Sevir.9G071500, Sevir.9G079100, Sevir.9G079400, Sevir.9G084100, Sevir.9G086200, Sevir.9G090200, Sevir.9G094800, Sevir.9G096300, Sevir.9G102300, Sevir.9G106300, Sevir.9G112700, Sevir.9G138500, Sevir.9G145000, Sevir.9G149900, Sevir.9G161600, Sevir.9G172200, Sevir.9G173500, Sevir.9G178600, Sevir.9G191100, Sevir.9G192300, Sevir.9G193400, Sevir.9G216300, Sevir.9G222400, Sevir.9G235300,
Sevir.9G239500, Sevir.9G263200, Sevir.9G271000, Sevir.9G279200, Sevir.9G292400, Sevir.9G301800, Sevir.9G303800, Sevir.9G306800, Sevir.9G319300, Sevir.9G324700, Sevir.9G328800, Sevir.9G334300, Sevir.9G339200, Sevir.9G349000, Sevir.9G356000, Sevir.9G369000, Sevir.9G379300, Sevir.9G382200, Sevir.9G389500, Sevir.9G390400, Sevir.9G400500, Sevir.9G415200, Sevir.9G419500, Sevir.9G428900, Sevir.9G450800,
Sevir.9G462800, Sevir.9G467100, Sevir.9G476200, Sevir.9G484200, Sevir.9G485100, Sevir.9G487800, Sevir.9G495500, Sevir.9G508100, Sevir.9G510300, Sevir.9G517800, Sevir.9G517900, Sevir.9G518500, Sevir.9G533000, Sevir.9G536500, Sevir.9G547700, Sevir.9G547800, Sevir.9G554300, Sevir.9G554800, Sevir.9G559200, Sevir.9G580000, Sevir.9G584000

Regulon: Sevir.3G064900 targets
